Trehalose biosynthesis in Saccharothrix variisporea

Class: Glycan biosynthesis. Proteins placed by automatic annotation (unreviewed entries).

Other members. Genes: DFJ66_7313 (A0A495XHL5)
